Organism: Luteimicrobium xylanilyticum HY-24, genome GCF_009429125.1 (Actinomycetota); 7 of 7 orthologous groups of one pathway present.

- SsuD, Pyrimidine monooxygenase RutA (COG2141; EC 1.14.99.46): KDY119_RS00520 (WP_265576713.1, 271 aa), KDY119_RS01075 (WP_036954322.1, 260 aa), KDY119_RS01810 (WP_036954526.1, 339 aa), KDY119_RS01980 (WP_036954585.1, 311 aa), KDY119_RS02620 (WP_153021897.1, 776 aa), KDY119_RS04270 (WP_036953225.1, 347 aa), KDY119_RS06465 (WP_036951684.1, 352 aa), KDY119_RS06570 (WP_036951657.1, 332 aa), KDY119_RS06665 (WP_036951631.1, 343 aa), KDY119_RS08135 (WP_036950421.1, 327 aa), KDY119_RS08805 (WP_036950254.1, 290 aa), KDY119_RS08825 (WP_036950252.1, 392 aa), KDY119_RS10195 (WP_036949890.1, 340 aa), KDY119_RS11760 (WP_153022349.1, 293 aa), KDY119_RS12060 (WP_036946380.1, 264 aa), KDY119_RS14170 (WP_036948433.1, 365 aa), KDY119_RS14175 (WP_036947129.1, 457 aa), KDY119_RS15340 (WP_036947438.1, 349 aa), KDY119_RS15715 (WP_036947482.1, 373 aa), KDY119_RS15725 (WP_153022522.1, 524 aa), KDY119_RS15730 (WP_153022523.1, 370 aa), KDY119_RS15765 (WP_036947489.1, 445 aa), KDY119_RS15770 (WP_036947490.1, 383 aa), KDY119_RS18155 (WP_036955501.1, 352 aa)
  (1) uracil + FMNH2 + NADH + O2 = (Z)-3-ureidoacrylate + FMN + NAD(+) + H2O + H(+). (2) thymine + FMNH2 + NADH + O2 = (Z)-2-methylureidoacrylate + FMN + NAD(+) + H2O + H(+)
- PncA, Ureidoacrylate amidohydrolase (COG1335; EC 3.5.1.110): KDY119_RS00975 (WP_083891161.1, 249 aa), KDY119_RS14215 (WP_036947150.1, 194 aa), KDY119_RS17885 (WP_036955569.1, 193 aa), KDY119_RS19120 (WP_083890775.1, 90 aa), KDY119_RS19125 (WP_153022355.1, 392 aa)
  (1) (Z)-3-ureidoacrylate + H2O + H(+) = (Z)-3-aminoacrylate + NH4(+) + CO2. (2) (Z)-2-methylureidoacrylate + H2O + H(+) = (Z)-2-methylaminoacrylate + NH4(+) + CO2
- RidA, Enamine deaminase RidA (COG0251; EC 3.5.99.10): KDY119_RS02315 (WP_036954678.1, 156 aa), KDY119_RS13350 (WP_036946839.1, 138 aa)
  (1) 2-iminobutanoate + H2O = 2-oxobutanoate + NH4(+). (2) 2-iminopropanoate + H2O = pyruvate + NH4(+)
- NfnB, Malonic semialdehyde reductase (COG0778; EC 1.1.1.298): KDY119_RS04305 (WP_036953827.1, 216 aa), KDY119_RS16460 (WP_036947570.1, 198 aa)
  3-hydroxypropanoate + NADP(+) = 3-oxopropanoate + NADPH + H(+)
- YdfG, 3-hydroxy acid dehydrogenase (COG4221; 1.1.1.298;EC 1.1.1.381): KDY119_RS06630 (WP_153022092.1, 277 aa), KDY119_RS06635 (WP_036951640.1, 253 aa), KDY119_RS09630 (WP_148284137.1, 238 aa), KDY119_RS13640 (WP_194174229.1, 255 aa), KDY119_RS16985 (WP_036947699.1, 236 aa)
  3-hydroxypropanoate + NADP(+) = 3-oxopropanoate + NADPH + H(+); L-allo-threonine + NADP(+) = aminoacetone + CO2 + NADPH
- RutF, NADH-flavin reductase (COG1853; EC 1.5.1.42): KDY119_RS05190 (WP_051136714.1, 225 aa), KDY119_RS15680 (WP_051136308.1, 209 aa)
  FMNH2 + NAD(+) = FMN + NADH + 2 H(+)
- UraA, Xanthine/uracil permease (COG2233): KDY119_RS04955 (WP_036952218.1, 448 aa)

Pathway or system: Pyrimidine degradation.
